Leuconostoc mesenteroides subsp. suionicum strain LT-38 (Tjmoutinho/Lactobacillus): Reactions with no subsystem (part 1 of 2)
Organism: Leuconostoc suionicum
290 reactions and 212 genes.

reaction | equation | compartment | EC | gene rule | PMID
palmitoyl-lipoteichoic acid synthesis (n=24), linked, glucose substituted | 24 UDP-glucose + Palmitoyllipoteichoic acid (n=24), linked, unsubstituted ⇌ 24 UDP + Palmitoyllipoteichoic acid (n=24), linked, glucose substituted | cytosol | 2.4.1.52 | 1511761_._4_._peg_._270 or 1511761_._4_._peg_._271 or 1511761_._4_._peg_._97 | -
FACOAL160(ISO) | ATP + CoA + fa6 → PPi + AMP + fa6coa | cytosol | 6.2.1.3 | 1511761_._4_._peg_._1008 or 1511761_._4_._peg_._1357 or 1511761_._4_._peg_._61 or 1511761_._4_._peg_._62 | -
14-methyl-pentadecanoyl-ACP:[acyl-carrier-protein] transferase | CoA + 2 H+ + 14-methyl-pentadecanoyl-ACP ⇌ fa6coa + ACP | cytosol | 2.3.1.0 | 1511761_._4_._peg_._523 | -
[Acyl-carrier-protein] acetyltransferase | CoA + Myristoyl-ACP ⇌ Myristoyl-CoA + ACP | cytosol | - | 1511761_._4_._peg_._523 | -
stearyl-ACP:[acyl-carrier-protein] transferase | CoA + H+ + Octodecanoyl-ACP ⇌ strcoa + ACP | cytosol | 2.3.1.3 | 1511761_._4_._peg_._523 | -
13-methyl-tetra-decanoyl-ACP:[acyl-carrier-protein] transferase | CoA + 2 H+ + 13-methyl-tetra-decanoyl-ACP ⇌ fa3coa + ACP | cytosol | 2.3.1.0 | 1511761_._4_._peg_._523 | -
2-methylbutanoyl-CoA:[acyl-carrier-protein] transferase | 2-Methylbutyryl-CoA + ACP ⇌ CoA + H+ + 2-methylbutyryl-ACP | cytosol | 2.3.1.0 | 1511761_._4_._peg_._523 | -
4-methyl-3-oxo-hexanoyl-ACP:malonyl-[acyl-carrier-protein] C-acyltransferase (decarboxylating) | Malonyl-acyl-carrierprotein- + 2-methylbutyryl-ACP → CO2 + ACP + 4-methyl-3-oxo-hexanoyl-ACP | cytosol | 2.3.1.0 | (1511761_._4_._peg_._520 or 1511761_._4_._peg_._546) and 1511761_._4_._peg_._525 | -
2-methylpropionyl-CoA:[acyl-carrier-protein] transferase | Isobutyryl-CoA + ACP ⇌ CoA + H+ + isobutyryl-ACP | cytosol | 2.3.1.0 | 1511761_._4_._peg_._523 | -
2-methylpropionyl-ACP:malonyl-[acyl-carrier-protein] C-acyltransferase (decarboxylating) | Malonyl-acyl-carrierprotein- + isobutyryl-ACP → CO2 + ACP + 4-methyl-3-oxo-pentanoyl-ACP | cytosol | 2.3.1.0 | (1511761_._4_._peg_._520 or 1511761_._4_._peg_._546) and 1511761_._4_._peg_._525 | -
14-methyl-hexa-decanoyl-ACP:[acyl-carrier-protein] transferase | CoA + 2 H+ + 14-methyl-hexa-decanoyl-ACP ⇌ fa12coa + ACP | cytosol | 2.3.1.0 | 1511761_._4_._peg_._523 | -
anteisoheptadecanoyl-1-acylglycerol-3-phosphate O-acyltransferase | fa12coa + 1-anteisoheptadecanoyl-sn-glycerol 3-phosphate → CoA + H+ + 1,2-dianteisoheptadecanoyl-sn-glycerol 3-phosphate | cytosol | 2.3.1.51 | - | -
anteisoheptadecanoyl-Diacylglycerol kinase | ATP + 1,2-Dianteisoheptadecanoyl-sn-glycerol ⇌ ADP + 1,2-dianteisoheptadecanoyl-sn-glycerol 3-phosphate | cytosol | 2.7.1.107 | 1511761_._4_._peg_._997 | -
anteisoheptadecanoyl-phosphatidate cytidylyltransferase | CTP + 1,2-dianteisoheptadecanoyl-sn-glycerol 3-phosphate ⇌ PPi + H+ + CDP-1,2-dianteisoheptadecanoylglycerol | cytosol | 2.7.7.41 | 1511761_._4_._peg_._901 | -
anteisoheptadecanoyl-CDPdiacylglycerol:sn-glycerol-3-phosphate 3-phosphatidyltransferase | Glycerol-3-phosphate + CDP-1,2-dianteisoheptadecanoylglycerol ⇌ CMP + Dianteisoheptadecanoylphosphatidylglycerophosphate | cytosol | 2.7.8.5 | 1511761_._4_._peg_._801 | -
anteisoheptadecanoyl-Phosphatidylglycerophosphate phosphohydrolase | H2O + Dianteisoheptadecanoylphosphatidylglycerophosphate → Phosphate + H+ + Dianteisoheptadecanoylphosphatidylglycerol | cytosol | 3.1.3.27 | - | -
anteisoheptadecanoyl-cardiolipin synthase | 2 Dianteisoheptadecanoylphosphatidylglycerol → Glycerol + Anteisoheptadecanoylcardiolipin (B. subtilis) | cytosol | - | - | -
Glycerophosphodiester phosphodiesterase (Glycerophosphoglycerol) | H2O + Glycerophosphoglycerol ⇌ H+ + Glycerol-3-phosphate + Glycerol | cytosol | 3.1.4.46 | 1511761_._4_._peg_._1505 or 1511761_._4_._peg_._1902 or 1511761_._4_._peg_._831 or 1511761_._4_._peg_._959 | -
isopentadecanoyl-CDPdiacylglycerol:sn-glycerol-3-phosphate 3-phosphatidyltransferase | Glycerol-3-phosphate + CDP-1,2-diisopentadecanoylglycerol ⇌ CMP + Diisopentadecanoylphosphatidylglycerophosphate | cytosol | 2.7.8.5 | 1511761_._4_._peg_._801 | -
anteisopentadecanoyl-CDPdiacylglycerol:sn-glycerol-3-phosphate 3-phosphatidyltransferase | Glycerol-3-phosphate + CDP-1,2-dianteisopentadecanoylglycerol ⇌ CMP + Dianteisopentadecanoylphosphatidylglycerophosphate | cytosol | 2.7.8.5 | 1511761_._4_._peg_._801 | -
Phosphatidylglycerol synthase (n-C16:0) | Glycerol-3-phosphate + CDP-1,2-dihexadecanoylglycerol ⇌ CMP + Phosphatidylglycerophosphate dihexadecanoyl | cytosol | 2.7.8.5 | 1511761_._4_._peg_._801 | -
Phosphatidylglycerol synthase (n-C18:1) | Glycerol-3-phosphate + CDP-1,2-dioctadec-11-enoylglycerol ⇌ CMP + Phosphatidylglycerophosphate dioctadec-11-enoyl | cytosol | 2.7.8.5 | 1511761_._4_._peg_._801 | -
isohexadecanoyl-CDPdiacylglycerol:sn-glycerol-3-phosphate 3-phosphatidyltransferase | Glycerol-3-phosphate + CDP-1,2-diisohexadecanoylglycerol ⇌ CMP + Diisohexadecanoylphosphatidylglycerophosphate | cytosol | 2.7.8.5 | 1511761_._4_._peg_._801 | -
Phosphatidylglycerol synthase (n-C18:0) | Glycerol-3-phosphate + CDP-1,2-dioctadecanoylglycerol ⇌ CMP + Phosphatidylglycerophosphate dioctadecanoyl | cytosol | 2.7.8.5 | 1511761_._4_._peg_._801 | -
Phosphatidylglycerol synthase (n-C14:1) | Glycerol-3-phosphate + CDP-1,2-ditetradec-7-enoylglycerol ⇌ CMP + Phosphatidylglycerophosphate ditetradec-7-enoyl | cytosol | 2.7.8.5 | 1511761_._4_._peg_._801 | -
Phosphatidylglycerol synthase (n-C14:0) | Glycerol-3-phosphate + CDP-1,2-ditetradecanoylglycerol ⇌ CMP + Phosphatidylglycerophosphate ditetradecanoyl | cytosol | 2.7.8.5 | 1511761_._4_._peg_._801 | -
isoheptadecanoyl-CDPdiacylglycerol:sn-glycerol-3-phosphate 3-phosphatidyltransferase | Glycerol-3-phosphate + CDP-1,2-diisoheptadecanoylglycerol ⇌ CMP + Diisoheptadecanoylphosphatidylglycerophosphate | cytosol | 2.7.8.5 | 1511761_._4_._peg_._801 | -
isoheptadecanoyl-Phosphatidylglycerophosphate phosphohydrolase | H2O + Diisoheptadecanoylphosphatidylglycerophosphate → Phosphate + H+ + Diisoheptadecanoylphosphatidylglycerol | cytosol | 3.1.3.27 | - | -
isoheptadecanoyl-cardiolipin synthase | 2 Diisoheptadecanoylphosphatidylglycerol → Glycerol + Isoheptadecanoylcardiolipin (B. subtilis) | cytosol | - | - | -
GramPositiveBiomass auto biomass | 41.2914 ATP + 0.00793966 NAD + 0.00793966 NADP + 0.00793966 CoA + 0.00793966 FAD + 0.00793966 Pyridoxal phosphate + 0.00793966 S-Adenosyl-L-methionine + 0.261005 L-Glutamate + 0.00793966 Heme + 0.00793966 Mn2+ + 0.409331 Glycine + 0.00793966 Zn2+ + 0.267561 L-Alanine + 0.0424026 GTP + 0.323695 L-Lysine + 0.148326 L-Aspartate + 0.00793966 GSH + 0.00793966 Sulfate + 0.193398 L-Arginine + 0.0261242 CTP + 0.261005 L-Glutamine + 0.216753 L-Serine + 0.00793966 TPP + 0.00793966 Cu2+ + 0.113498 L-Methionine + 0.0282247 UTP + 0.00793966 Ca2+ + 0.0544956 L-Tryptophan + 0.176189 L-Phenylalanine + 41.257 H+ + 0.11104 L-Tyrosine + 0.056954 L-Cysteine + 0.00793966 Tetrahydrofolate + 0.00793966 Cl- + 0.34746 L-Leucine + 0.0167819 dATP + 0.00793966 Putrescine + 0.0819482 L-Histidine + 0.161028 L-Proline + 0.148326 L-Asparagine + 0.00793966 Co2+ + 0.307716 L-Valine + 0.186842 L-Threonine + 0.00793966 Calomide + 0.00793966 10-Formyltetrahydrofolate + 0.00793966 K+ + 0.00793966 Riboflavin + 0.0100949 dGTP + 0.00793966 Mg + 0.00793966 Spermidine + 0.270429 L-Isoleucine + 0.00793966 5-Methyltetrahydrofolate + 0.0100949 dCTP + 0.0167819 TTP + 0.00793966 Siroheme + 0.00180606 Bactoprenyl diphosphate + 0.00793966 Fe2+ + 0.00793966 fe3 + 0.00180606 tcam + 0.00793966 ACP + 0.00793966 2-Demethylmenaquinone 8 + 0.00793966 Menaquinone 8 + 0.00858713 phosphatidylethanolamine dioctadecanoyl + 0.00858713 Phosphatidylglycerol dioctadecanoyl + 0.00793966 Ubiquinone-8 + 0.00180606 Peptidoglycan polymer (n subunits) + 0.00180606 glycerol teichoic acid (n=45), linked, unsubstituted + 0.00180606 glycerol teichoic acid (n=45), linked, D-ala substituted + 0.00180606 glycerol teichoic acid (n=45), linked, glucose substituted + 0.00858713 Diisoheptadecanoylphosphatidylethanolamine + 0.00858713 Dianteisoheptadecanoylphosphatidylethanolamine + 0.00858713 Diisoheptadecanoylphosphatidylglycerol + 0.00858713 Dianteisoheptadecanoylphosphatidylglycerol + 0.00180606 Stearoyllipoteichoic acid (n=24), linked, unsubstituted + 0.00180606 Isoheptadecanoyllipoteichoic acid (n=24), linked, unsubstituted + 0.00180606 Anteisoheptadecanoyllipoteichoic acid (n=24), linked, unsubstituted + 0.00180606 Stearoyllipoteichoic acid (n=24), linked, glucose substituted + 0.00180606 Isoheptadecanoyllipoteichoic acid (n=24), linked, glucose substituted + 0.00180606 Anteisoheptadecanoyllipoteichoic acid (n=24), linked, glucose substituted + 0.00180606 Stearoyllipoteichoic acid (n=24), linked, N-acetyl-D-glucosamine + 0.00180606 Isoheptadecanoyllipoteichoic acid (n=24), linked, N-acetyl-D-glucosamine + 0.00180606 Anteisoheptadecanoyllipoteichoic acid (n=24), linked, N-acetyl-D-glucosamine + 0.00180606 Stearoyllipoteichoic acid (n=24), linked, D-alanine substituted + 0.00180606 Isoheptadecanoyllipoteichoic acid (n=24), linked, D-alanine substituted + 0.00180606 Anteisoheptadecanoyllipoteichoic acid (n=24), linked, D-alanine substituted + 0.00858713 Stearoylcardiolipin (B. subtilis) + 0.00858713 Isoheptadecanoylcardiolipin (B. subtilis) + 0.00858713 Anteisoheptadecanoylcardiolipin (B. subtilis) + Protein biosynthesis + DNA replication + RNA transcription → 45.354 H2O + 41.257 ADP + 41.2491 Phosphate + 0.1849 PPi + 0.00793966 Dimethylbenzimidazole + 0.00793966 Cobinamide + Biomass + 0.00793966 apo-ACP + 0.00722423 Peptidoglycan polymer (n-1 subunits) | cytosol | - | - | -
Peptidoglycan subunit synthesis | Undecaprenyl-diphospho-N-acetylmuramoyl--N-acetylglucosamine-L-ala-D-glu-meso-2-6-diaminopimeloyl-D-ala-D-ala + Peptidoglycan polymer (n-1 subunits) ⇌ Bactoprenyl diphosphate + Peptidoglycan polymer (n subunits) | cytosol | - | 1511761_._4_._peg_._1420 or 1511761_._4_._peg_._867 | -
Teichoic acid (D-alanine substituted) export | Prenol-45n teichoic acid-alanine substituted + Peptidoglycan polymer (n-1 subunits) → H+ + Undecaprenylphosphate + glycerol teichoic acid (n=45), linked, D-ala substituted | cytosol | 3.6.3.40 | - | -
Teichoic acid (unsubstituted) export | Prenol-45n teichoic acid + Peptidoglycan polymer (n-1 subunits) → H+ + Undecaprenylphosphate + glycerol teichoic acid (n=45), linked, unsubstituted | cytosol | 3.6.3.40 | - | -
Teichoic acid (glucose substituted) export | Prenol-45n teichoic acid-glucose substituted + Peptidoglycan polymer (n-1 subunits) → H+ + Undecaprenylphosphate + glycerol teichoic acid (n=45), linked, glucose substituted | cytosol | 3.6.3.40 | - | -
isotetradecanoyl-CDPdiacylglycerol:sn-glycerol-3-phosphate 3-phosphatidyltransferase | Glycerol-3-phosphate + CDP-1,2-diisotetradecanoylglycerol ⇌ CMP + Diisotetradecanoylphosphatidylglycerophosphate | cytosol | 2.7.8.5 | 1511761_._4_._peg_._801 | -
Phosphatidylglycerol synthase (n-C12:0) | Glycerol-3-phosphate + CDP-1,2-didodecanoylglycerol ⇌ CMP + Phosphatidylglycerophosphate didodecanoyl | cytosol | 2.7.8.5 | 1511761_._4_._peg_._801 | -
Phosphatidylglycerol synthase (n-C16:1) | Glycerol-3-phosphate + CDP-1,2-dihexadec-9-enoylglycerol ⇌ CMP + Phosphatidylglycerophosphate dihexadec-9-enoyl | cytosol | 2.7.8.5 | 1511761_._4_._peg_._801 | -
Lysophospholipase L2 (2-acylglycerophosphotidate, n-C18:0) | 2 H+ + Glycerol-3-phosphate + ocdca → H2O + 2-octadecanoyl-sn-glycerol 3-phosphate | cytosol | 3.1.1.5 | - | -
Phospholipase A1 (phosphatidate, n-C18:0) (periplasm) | H+ + ocdca + 2-octadecanoyl-sn-glycerol 3-phosphate → H2O + 1,2-dioctadecanoyl-sn-glycerol 3-phosphate | cytosol | 3.1.1.32 | - | -
CDP-diacylglycerol synthetase (n-C18:0) | CTP + 1,2-dioctadecanoyl-sn-glycerol 3-phosphate ⇌ PPi + H+ + CDP-1,2-dioctadecanoylglycerol | cytosol | 2.7.7.41 | 1511761_._4_._peg_._901 | -
diacylglycerol kinase (n-C18:0) | ATP + 1,2-Diacyl-sn-glycerol dioctadecanoyl ⇌ ADP + 1,2-dioctadecanoyl-sn-glycerol 3-phosphate | cytosol | 2.7.1.107 | 1511761_._4_._peg_._997 | -
anteisoheptadecanoyl-glycerol-3-phosphate O-acyltransferase | Glycerol-3-phosphate + fa12coa → CoA + 1-anteisoheptadecanoyl-sn-glycerol 3-phosphate | cytosol | 2.3.1.15 | - | -
isoheptadecanoyl-glycerol-3-phosphate O-acyltransferase | Glycerol-3-phosphate + fa11coa → CoA + 1-isoheptadecanoyl-sn-glycerol 3-phosphate | cytosol | 2.3.1.15 | - | -
isoheptadecanoyl-1-acylglycerol-3-phosphate O-acyltransferase | fa11coa + 1-isoheptadecanoyl-sn-glycerol 3-phosphate → CoA + H+ + 1,2-diisoheptadecanoyl-sn-glycerol 3-phosphate | cytosol | 2.3.1.51 | - | -
isoheptadecanoyl-Diacylglycerol kinase | ATP + 1,2-Diisoheptadecanoyl-sn-glycerol ⇌ ADP + 1,2-diisoheptadecanoyl-sn-glycerol 3-phosphate | cytosol | 2.7.1.107 | 1511761_._4_._peg_._997 | -
isoheptadecanoyl-phosphatidate cytidylyltransferase | CTP + 1,2-diisoheptadecanoyl-sn-glycerol 3-phosphate ⇌ PPi + H+ + CDP-1,2-diisoheptadecanoylglycerol | cytosol | 2.7.7.41 | 1511761_._4_._peg_._901 | -
isoheptadecanoyl-CDPdiacylglycerol-serine O-phosphatidyltransferase | L-Serine + CDP-1,2-diisoheptadecanoylglycerol → CMP + 2 H+ + Diisoheptadecanoylphosphatidylserine | cytosol | 2.7.8.8 | - | -
isoheptadecanoyl-phosphatidylserine decarboxylase | 2 H+ + Diisoheptadecanoylphosphatidylserine → CO2 + Diisoheptadecanoylphosphatidylethanolamine | cytosol | 4.1.1.65 | - | -
anteisoheptadecanoyl-CDPdiacylglycerol-serine O-phosphatidyltransferase | L-Serine + CDP-1,2-dianteisoheptadecanoylglycerol → CMP + 2 H+ + Dianteisoheptadecanoylphosphatidylserine | cytosol | 2.7.8.8 | - | -
anteisoheptadecanoyl-phosphatidylserine decarboxylase | 2 H+ + Dianteisoheptadecanoylphosphatidylserine → CO2 + Dianteisoheptadecanoylphosphatidylethanolamine | cytosol | 4.1.1.65 | - | -
12-methyl-tetra-decanoyl-ACP:[acyl-carrier-protein] transferase | CoA + 2 H+ + 12-methyl-tetra-decanoyl-ACP ⇌ fa4coa + ACP | cytosol | 2.3.1.0 | 1511761_._4_._peg_._523 | -
12-methyl-tridecanoyl-ACP:[acyl-carrier-protein] transferase | CoA + 2 H+ + 12-methyl-tridecanoyl-ACP ⇌ fa1coa + ACP | cytosol | 2.3.1.0 | 1511761_._4_._peg_._523 | -
15-methyl-hexa-decanoyl-ACP:[acyl-carrier-protein] transferase | CoA + 2 H+ + 15-methyl-hexa-decanoyl-ACP ⇌ fa11coa + ACP | cytosol | 2.3.1.0 | 1511761_._4_._peg_._523 | -
3-methylbutanoyl-CoA:[acyl-carrier-protein] transferase | Isovaleryl-CoA + ACP ⇌ CoA + H+ + isovaleryl-ACP | cytosol | 2.3.1.0 | 1511761_._4_._peg_._523 | -
3-methylbutanoyl-ACP:malonyl-[acyl-carrier-protein] C-acyltransferase (decarboxylating) | Malonyl-acyl-carrierprotein- + isovaleryl-ACP → CO2 + ACP + 5-methyl-3-oxo-hexanoyl-ACP | cytosol | 2.3.1.0 | (1511761_._4_._peg_._520 or 1511761_._4_._peg_._546) and 1511761_._4_._peg_._525 | -
5-methyl-3-oxo-hexanoyl-ACP:NADP+ oxidoreductase | NADPH + H+ + 5-methyl-3-oxo-hexanoyl-ACP → NADP + 5-methyl-3-hydroxy-hexanoyl-ACP | cytosol | 1.1.1.0 | - | -
5-methyl-3-hydroxy-hexanoyl-ACP hydro-lyase | 5-methyl-3-hydroxy-hexanoyl-ACP → H2O + 5-methyl-trans-hex-2-enoyl-ACP | cytosol | 4.2.1.0 | - | -
5-methyl-trans-hex-2-enoyl-ACP:NAD+ oxidoreductase (A-specific) | NADH + H+ + 5-methyl-trans-hex-2-enoyl-ACP → NAD + 5-methyl-hexanoyl-ACP | cytosol | 1.3.1.0 | - | -
5-methyl-hexanoyl-ACP:malonyl-[acyl-carrier-protein] C-acyltransferase (decarboxylating) | Malonyl-acyl-carrierprotein- + 5-methyl-hexanoyl-ACP → CO2 + ACP + 7-methyl-3-oxo-octanoyl-ACP | cytosol | 2.3.1.0 | (1511761_._4_._peg_._520 or 1511761_._4_._peg_._546) and 1511761_._4_._peg_._525 | -
7-methyl-3-oxo-octanoyl-ACP:NADP+ oxidoreductase | NADPH + H+ + 7-methyl-3-oxo-octanoyl-ACP → NADP + 7-methyl-3-hydroxy-octanoyl-ACP | cytosol | 1.1.1.0 | - | -
7-methyl-3-hydroxy-octanoyl-ACP hydro-lyase | 7-methyl-3-hydroxy-octanoyl-ACP → H2O + 7-methyl-trans-oct-2-enoyl-ACP | cytosol | 4.2.1.0 | - | -
7-methyl-trans-oct-2-enoyl-ACP:NAD+ oxidoreductase (A-specific) | NADH + H+ + 7-methyl-trans-oct-2-enoyl-ACP → NAD + 7-methyl-octanoyl-ACP | cytosol | 1.3.1.0 | - | -
7-methyl-octanoyl-ACP:malonyl-[acyl-carrier-protein] C-acyltransferase (decarboxylating) | Malonyl-acyl-carrierprotein- + 7-methyl-octanoyl-ACP → CO2 + ACP + 9-methyl-3-oxo-decanoyl-ACP | cytosol | 2.3.1.0 | (1511761_._4_._peg_._520 or 1511761_._4_._peg_._546) and 1511761_._4_._peg_._525 | -
9-methyl-3-oxo-decanoyl-ACP:NADP+ oxidoreductase | NADPH + H+ + 9-methyl-3-oxo-decanoyl-ACP → NADP + 9-methyl-3-hydroxy-decanoyl-ACP | cytosol | 1.1.1.0 | - | -
9-methyl-3-hydroxy-decanoyl-ACP hydro-lyase | 9-methyl-3-hydroxy-decanoyl-ACP → H2O + 9-methyl-trans-dec-2-enoyl-ACP | cytosol | 4.2.1.0 | - | -
9-methyl-trans-dec-2-enoyl-ACP:NAD+ oxidoreductase (A-specific) | NADH + H+ + 9-methyl-trans-dec-2-enoyl-ACP → NAD + 9-methyl-decanoyl-ACP | cytosol | 1.3.1.0 | - | -
9-methyl-decanoyl-ACP:malonyl-[acyl-carrier-protein] C-acyltransferase (decarboxylating) | Malonyl-acyl-carrierprotein- + 9-methyl-decanoyl-ACP → CO2 + ACP + 11-methyl-3-oxo-dodecanoyl-ACP | cytosol | 2.3.1.0 | (1511761_._4_._peg_._520 or 1511761_._4_._peg_._546) and 1511761_._4_._peg_._525 | -
11-methyl-3-oxo-dodecanoyl-ACP:NADP+ oxidoreductase | NADPH + H+ + 11-methyl-3-oxo-dodecanoyl-ACP → NADP + 11-methyl-3-hydroxy-dodecanoyl-ACP | cytosol | 1.1.1.0 | - | -
11-methyl-3-hydroxy-dodecanoyl-ACP hydro-lyase | 11-methyl-3-hydroxy-dodecanoyl-ACP → H2O + 11-methyl-trans-dodec-2-enoyl-ACP | cytosol | 4.2.1.0 | - | -
11-methyl-trans-dodec-2-enoyl-ACP:NAD+ oxidoreductase (A-specific) | NADH + H+ + 11-methyl-trans-dodec-2-enoyl-ACP → NAD + 11-methyl-dodecanoyl-ACP | cytosol | 1.3.1.0 | - | -
11-methyl-dodecanoyl-ACP:malonyl-[acyl-carrier-protein] C-acyltransferase (decarboxylating) | Malonyl-acyl-carrierprotein- + 11-methyl-dodecanoyl-ACP → CO2 + ACP + 13-methyl-3-oxo-tetra-decanoyl-ACP | cytosol | 2.3.1.0 | (1511761_._4_._peg_._520 or 1511761_._4_._peg_._546) and 1511761_._4_._peg_._525 | -
13-methyl-3-oxo-tetra-decanoyl-ACP:NADP+ oxidoreductase | NADPH + H+ + 13-methyl-3-oxo-tetra-decanoyl-ACP → NADP + 13-methyl-3-hydroxy-tetra-decanoyl-ACP | cytosol | 1.1.1.0 | - | -
13-methyl-3-hydroxy-tetra-decanoyl-ACP hydro-lyase | 13-methyl-3-hydroxy-tetra-decanoyl-ACP → H2O + 13-methyl-trans-tetra-dec-2-enoyl-ACP | cytosol | 4.2.1.0 | - | -
13-methyl-trans-tetra-dec-2-enoyl-ACP:NAD+ oxidoreductase (A-specific) | NADH + H+ + 13-methyl-trans-tetra-dec-2-enoyl-ACP → NAD + 13-methyl-tetra-decanoyl-ACP | cytosol | 1.3.1.0 | - | -
13-methyl-tetra-decanoyl-ACP:malonyl-[acyl-carrier-protein] C-acyltransferase (decarboxylating) | Malonyl-acyl-carrierprotein- + 13-methyl-tetra-decanoyl-ACP → CO2 + ACP + 15-methyl-3-oxo-hexa-decanoyl-ACP | cytosol | 2.3.1.0 | (1511761_._4_._peg_._520 or 1511761_._4_._peg_._546) and 1511761_._4_._peg_._525 | -
15-methyl-3-oxo-hexa-decanoyl-ACP:NADP+ oxidoreductase | NADPH + H+ + 15-methyl-3-oxo-hexa-decanoyl-ACP → NADP + 15-methyl-3-hydroxy-hexa-decanoyl-ACP | cytosol | 1.1.1.0 | - | -
15-methyl-3-hydroxy-hexa-decanoyl-ACP hydro-lyase | 15-methyl-3-hydroxy-hexa-decanoyl-ACP → H2O + 15-methyl-trans-hexa-dec-2-enoyl-ACP | cytosol | 4.2.1.0 | - | -
15-methyl-trans-hexa-dec-2-enoyl-ACP:NAD+ oxidoreductase (A-specific) | NADH + H+ + 15-methyl-trans-hexa-dec-2-enoyl-ACP → NAD + 15-methyl-hexa-decanoyl-ACP | cytosol | 1.3.1.0 | - | -
4-methyl-3-oxo-hexanoyl-ACP:NADP+ oxidoreductase | NADPH + H+ + 4-methyl-3-oxo-hexanoyl-ACP → NADP + 4-methyl-3-hydroxy-hexanoyl-ACP | cytosol | 1.1.1.0 | - | -
4-methyl-3-hydroxy-hexanoyl-ACP hydro-lyase | 4-methyl-3-hydroxy-hexanoyl-ACP → H2O + 4-methyl-trans-hex-2-enoyl-ACP | cytosol | 4.2.1.0 | - | -
4-methyl-trans-hex-2-enoyl-ACP:NAD+ oxidoreductase (A-specific) | NADH + H+ + 4-methyl-trans-hex-2-enoyl-ACP → NAD + 4-methyl-hexanoyl-ACP | cytosol | 1.3.1.0 | - | -
4-methyl-hexanoyl-ACP:malonyl-[acyl-carrier-protein] C-acyltransferase (decarboxylating) | Malonyl-acyl-carrierprotein- + 4-methyl-hexanoyl-ACP → CO2 + ACP + 6-methyl-3-oxo-octanoyl-ACP | cytosol | 2.3.1.0 | (1511761_._4_._peg_._520 or 1511761_._4_._peg_._546) and 1511761_._4_._peg_._525 | -
6-methyl-3-oxo-octanoyl-ACP:NADP+ oxidoreductase | NADPH + H+ + 6-methyl-3-oxo-octanoyl-ACP → NADP + 6-methyl-3-hydroxy-octanoyl-ACP | cytosol | 1.1.1.0 | - | -
6-methyl-3-hydroxy-octanoyl-ACP hydro-lyase | 6-methyl-3-hydroxy-octanoyl-ACP → H2O + 6-methyl-trans-oct-2-enoyl-ACP | cytosol | 4.2.1.0 | - | -
6-methyl-trans-oct-2-enoyl-ACP:NAD+ oxidoreductase (A-specific) | NADH + H+ + 6-methyl-trans-oct-2-enoyl-ACP → NAD + 6-methyl-octanoyl-ACP | cytosol | 1.3.1.0 | - | -
6-methyl-octanoyl-ACP:malonyl-[acyl-carrier-protein] C-acyltransferase (decarboxylating) | Malonyl-acyl-carrierprotein- + 6-methyl-octanoyl-ACP → CO2 + ACP + 8-methyl-3-oxo-decanoyl-ACP | cytosol | 2.3.1.0 | (1511761_._4_._peg_._520 or 1511761_._4_._peg_._546) and 1511761_._4_._peg_._525 | -
8-methyl-3-oxo-decanoyl-ACP:NADP+ oxidoreductase | NADPH + H+ + 8-methyl-3-oxo-decanoyl-ACP → NADP + 8-methyl-3-hydroxy-decanoyl-ACP | cytosol | 1.1.1.0 | - | -
8-methyl-3-hydroxy-decanoyl-ACP hydro-lyase | 8-methyl-3-hydroxy-decanoyl-ACP → H2O + 8-methyl-trans-dec-2-enoyl-ACP | cytosol | 4.2.1.0 | - | -
8-methyl-trans-dec-2-enoyl-ACP:NAD+ oxidoreductase (A-specific) | NADH + H+ + 8-methyl-trans-dec-2-enoyl-ACP → NAD + 8-methyl-decanoyl-ACP | cytosol | 1.3.1.0 | - | -
8-methyl-decanoyl-ACP:malonyl-[acyl-carrier-protein] C-acyltransferase (decarboxylating) | Malonyl-acyl-carrierprotein- + 8-methyl-decanoyl-ACP → CO2 + ACP + 10-methyl-3-oxo-dodecanoyl-ACP | cytosol | 2.3.1.0 | (1511761_._4_._peg_._520 or 1511761_._4_._peg_._546) and 1511761_._4_._peg_._525 | -
10-methyl-3-oxo-dodecanoyl-ACP:NADP+ oxidoreductase | NADPH + H+ + 10-methyl-3-oxo-dodecanoyl-ACP → NADP + 10-methyl-3-hydroxy-dodecanoyl-ACP | cytosol | 1.1.1.0 | - | -
10-methyl-3-hydroxy-dodecanoyl-ACP hydro-lyase | 10-methyl-3-hydroxy-dodecanoyl-ACP → H2O + 10-methyl-trans-dodec-2-enoyl-ACP | cytosol | 4.2.1.0 | - | -
10-methyl-trans-dodec-2-enoyl-ACP:NAD+ oxidoreductase (A-specific) | NADH + H+ + 10-methyl-trans-dodec-2-enoyl-ACP → NAD + 10-methyl-dodecanoyl-ACP | cytosol | 1.3.1.0 | - | -
10-methyl-dodecanoyl-ACP:malonyl-[acyl-carrier-protein] C-acyltransferase (decarboxylating) | Malonyl-acyl-carrierprotein- + 10-methyl-dodecanoyl-ACP → CO2 + ACP + 12-methyl-3-oxo-tetra-decanoyl-ACP | cytosol | 2.3.1.0 | (1511761_._4_._peg_._520 or 1511761_._4_._peg_._546) and 1511761_._4_._peg_._525 | -
12-methyl-3-oxo-tetra-decanoyl-ACP:NADP+ oxidoreductase | NADPH + H+ + 12-methyl-3-oxo-tetra-decanoyl-ACP → NADP + 12-methyl-3-hydroxy-tetra-decanoyl-ACP | cytosol | 1.1.1.0 | - | -
12-methyl-3-hydroxy-tetra-decanoyl-ACP hydro-lyase | 12-methyl-3-hydroxy-tetra-decanoyl-ACP → H2O + 12-methyl-trans-tetra-dec-2-enoyl-ACP | cytosol | 4.2.1.0 | - | -
12-methyl-trans-tetra-dec-2-enoyl-ACP:NAD+ oxidoreductase (A-specific) | NADH + H+ + 12-methyl-trans-tetra-dec-2-enoyl-ACP → NAD + 12-methyl-tetra-decanoyl-ACP | cytosol | 1.3.1.0 | - | -
12-methyl-tetra-decanoyl-ACP:malonyl-[acyl-carrier-protein] C-acyltransferase (decarboxylating) | Malonyl-acyl-carrierprotein- + 12-methyl-tetra-decanoyl-ACP → CO2 + ACP + 14-methyl-3-oxo-hexa-decanoyl-ACP | cytosol | 2.3.1.0 | (1511761_._4_._peg_._520 or 1511761_._4_._peg_._546) and 1511761_._4_._peg_._525 | -
14-methyl-3-oxo-hexa-decanoyl-ACP:NADP+ oxidoreductase | NADPH + H+ + 14-methyl-3-oxo-hexa-decanoyl-ACP → NADP + 14-methyl-3-hydroxy-hexa-decanoyl-ACP | cytosol | 1.1.1.0 | - | -
14-methyl-3-hydroxy-hexa-decanoyl-ACP hydro-lyase | 14-methyl-3-hydroxy-hexa-decanoyl-ACP → H2O + 14-methyl-trans-hexa-dec-2-enoyl-ACP | cytosol | 4.2.1.0 | - | -
14-methyl-trans-hexa-dec-2-enoyl-ACP:NAD+ oxidoreductase (A-specific) | NADH + H+ + 14-methyl-trans-hexa-dec-2-enoyl-ACP → NAD + 14-methyl-hexa-decanoyl-ACP | cytosol | 1.3.1.0 | - | -
(S,S)-Butane-2,3-diol:NAD+ oxidoreductase | NAD + (S,S)-2,3-Butanediol ⇌ NADH + H+ + (S)-Acetoin | cytosol | - | 1511761_._4_._peg_._1355 | -
DNA replication | → DNA replication | cytosol | - | (1511761_._4_._peg_._1224 or 1511761_._4_._peg_._143) and 1511761_._4_._peg_._1480 and 1511761_._4_._peg_._1487 and 1511761_._4_._peg_._1488 and 1511761_._4_._peg_._1553 and 1511761_._4_._peg_._1554 and 1511761_._4_._peg_._1704 and 1511761_._4_._peg_._1762 and 1511761_._4_._peg_._1789 and 1511761_._4_._peg_._261 and 1511761_._4_._peg_._262 and 1511761_._4_._peg_._265 and 1511761_._4_._peg_._266 and 1511761_._4_._peg_._485 and 1511761_._4_._peg_._490 and 1511761_._4_._peg_._749 and 1511761_._4_._peg_._784 and 1511761_._4_._peg_._963 and 1511761_._4_._peg_._992 | -
aminopeptidase | H2O + gly-asp-L ⇌ Glycine + L-Aspartate | cytosol | 3.4.13.18 | 1511761_._4_._peg_._1631 or 1511761_._4_._peg_._1518 | -
Gly-Phe aminopeptidase | H2O + Gly-Phe ⇌ Glycine + L-Phenylalanine | cytosol | 3.4.11.2 | 1511761_._4_._peg_._1631 or 1511761_._4_._peg_._1518 | -
aminopeptidase | H2O + L-alanylglycine ⇌ Glycine + L-Alanine | cytosol | 3.4.13.18 | 1511761_._4_._peg_._1631 or 1511761_._4_._peg_._1518 | -
Gly-Try aminopeptidase | H2O + Gly-Tyr ⇌ Glycine + L-Tyrosine | cytosol | 3.4.11.2 | 1511761_._4_._peg_._1631 or 1511761_._4_._peg_._1518 | -
aminopeptidase | H2O + Gly-Gln ⇌ Glycine + L-Glutamine | cytosol | 3.4.13.18 | 1511761_._4_._peg_._1631 or 1511761_._4_._peg_._1518 | -
Gly-Cys aminopeptidase | H2O + Gly-Cys ⇌ Glycine + L-Cysteine | cytosol | 3.4.11.2 | 1511761_._4_._peg_._1631 or 1511761_._4_._peg_._1518 | -
methionyl aminopeptidase | H2O + gly-glu-L ⇌ L-Glutamate + Glycine | cytosol | - | 1511761_._4_._peg_._1631 or 1511761_._4_._peg_._1518 | -
10-Formyltetrahydrofolate:L-glutamate ligase (ADP-forming) | ATP + L-Glutamate + 10-Formyltetrahydrofolate → ADP + Phosphate + H+ + 10-Formyl-THF-L-glutamate | cytosol | 6.3.2.12, 6.3.2.17 | (1511761_._4_._peg_._673 or 1511761_._4_._peg_._950) and (1511761_._4_._peg_._673 or 1511761_._4_._peg_._950) | -
methionyl aminopeptidase | H2O + ala-L-glu-L ⇌ L-Glutamate + L-Alanine | cytosol | - | 1511761_._4_._peg_._1631 or 1511761_._4_._peg_._1518 | -
4-Hydroxy-L-glutamate:2-oxoglutarate aminotransferase | 2-Oxoglutarate + 4-Hydroxy-L-glutamate ⇌ L-Glutamate + 4-Hydroxy-2-oxoglutarate | cytosol | 2.6.1.23 | 1511761_._4_._peg_._1567 or 1511761_._4_._peg_._1827 or 1511761_._4_._peg_._69 | -
ATP:L-glutamate 1-phosphotransferase | ATP + L-Glutamate + H+ ⇌ ADP + L-Glutamyl 1-phosphate | cytosol | 2.7.2.13 | 1511761_._4_._peg_._95 | -
methionyl aminopeptidase | H2O + ala-L-Thr-L ⇌ L-Alanine + L-Threonine | cytosol | - | 1511761_._4_._peg_._1631 or 1511761_._4_._peg_._1518 | -
aminopeptidase | H2O + Ala-Gln ⇌ L-Alanine + L-Glutamine | cytosol | 3.4.13.18 | 1511761_._4_._peg_._1631 or 1511761_._4_._peg_._1518 | -
aminopeptidase | H2O + ala-L-asp-L ⇌ L-Alanine + L-Aspartate | cytosol | 3.4.13.18 | 1511761_._4_._peg_._1631 or 1511761_._4_._peg_._1518 | -
aminopeptidase | H2O + Ala-His ⇌ L-Alanine + L-Histidine | cytosol | 3.4.13.18 | 1511761_._4_._peg_._1631 or 1511761_._4_._peg_._1518 | -
methionyl aminopeptidase | H2O + H+ + met-L-ala-L ⇌ L-Alanine + L-Methionine | cytosol | - | 1511761_._4_._peg_._1631 or 1511761_._4_._peg_._1518 | -
aminopeptidase | H2O + Gly-Met ⇌ Glycine + L-Methionine | cytosol | 3.4.13.18 | 1511761_._4_._peg_._1631 or 1511761_._4_._peg_._1518 | -
Gly-Leu aminopeptidase | H2O + Gly-Leu ⇌ Glycine + L-Leucine | cytosol | 3.4.11.2 | 1511761_._4_._peg_._1631 or 1511761_._4_._peg_._1518 | -
methionyl aminopeptidase | H2O + gly-asn-L ⇌ Glycine + L-Asparagine | cytosol | - | 1511761_._4_._peg_._1631 or 1511761_._4_._peg_._1518 | -
L-Histidinol:NAD+ oxidoreductase | H2O + 2 NAD + L-Histidinol ⇌ 2 NADH + 3 H+ + L-Histidine | cytosol | 1.1.1.23 | 1511761_._4_._peg_._1750 | -
O-Succinyl-L-homoserine succinate-lyase (adding cysteine) | Succinate + H+ + Cystathionine ⇌ L-Cysteine + O-Succinyl-L-homoserine | cytosol | 2.5.1.48 | 1511761_._4_._peg_._2009 | -
ATP:guanidinoethyyl-methyl-phosphate phosphotransferase | ATP + Guanidinoethyl methyl phosphate ⇌ ADP + H+ + N'-Phosphoguanidinoethyl methyl phosphate | cytosol | 2.7.3.7 | 1511761_._4_._peg_._453 | -
O-Succinylbenzoyl-CoA 1,4-dihydroxy-2-naphthoate-lyase | Succinylbenzoyl-CoA → CoA + 1-4-Dihydroxy-2-naphthoate | cytosol | 4.1.3.36 | 1511761_._4_._peg_._276 | -
ATP:D-ribose-5-phosphate 1-phosphotransferase | ATP + H+ + ribose-5-phosphate ⇌ ADP + Ribose 1,5-bisphosphate | cytosol | 2.7.1.18 | 1511761_._4_._peg_._1983 | -
isopentadecanoyl-lipoteichoic acid synthesis (n=24), linked, glucose substituted | 24 UDP-glucose + Isopentadecanoyllipoteichoic acid (n=24), linked, unsubstituted ⇌ 24 UDP + Isopentadecanoyllipoteichoic acid (n=24), linked, glucose substituted | cytosol | 2.4.1.52 | 1511761_._4_._peg_._270 or 1511761_._4_._peg_._271 or 1511761_._4_._peg_._97 | -
rxn03463 | CMP-N-acetylneuraminate + GT1a ⇌ CMP + H+ + GQ1 | cytosol | 2.4.99.8 | 1511761_._4_._peg_._1804 | -
Acylneuraminyl hydrolase | Neu5Ac + GT1b ⇌ H2O + GQ1 | cytosol | 3.2.1.18 | 1511761_._4_._peg_._1093 or 1511761_._4_._peg_._1120 | -
Lactose galactohydrolase | H2O + LACT ⇌ D-Glucose + Galactose | cytosol | 3.2.1.108, 3.2.1.23 | (1511761_._4_._peg_._1057 or 1511761_._4_._peg_._1511) or (1511761_._4_._peg_._1057 or 1511761_._4_._peg_._1511) | -
Maltodextrin glucosidase (maltopentaose) | H2O + Maltopentaose ⇌ D-Glucose + Maltotetraose | cytosol | - | 1511761_._4_._peg_._1047 or 1511761_._4_._peg_._1115 or 1511761_._4_._peg_._1117 or 1511761_._4_._peg_._1126 | -
D-Glucose-1-phosphate:D-glucose-1-phosphate 6-phosphotransferase | 2 H+ + 2 Glucose-1-phosphate ⇌ D-Glucose + D-glucose-1,6-biphosphate | cytosol | 2.7.1.41 | 1511761_._4_._peg_._720 | -
Maltodextrin glucosidase (maltohexaose) | H2O + Maltohexaose ⇌ D-Glucose + Maltopentaose | cytosol | - | 1511761_._4_._peg_._1047 or 1511761_._4_._peg_._1115 or 1511761_._4_._peg_._1117 or 1511761_._4_._peg_._1126 | -
Maltodextrin glucosidase (maltotetraose) | H2O + Maltotetraose ⇌ D-Glucose + Amylotriose | cytosol | - | 1511761_._4_._peg_._1047 or 1511761_._4_._peg_._1115 or 1511761_._4_._peg_._1117 or 1511761_._4_._peg_._1126 | -
D-glucose aldose-ketose-isomerase | D-Glucose ⇌ D-Fructose | cytosol | 5.3.1.5 | 1511761_._4_._peg_._358 or 1511761_._4_._peg_._578 | -
ATP:D-fructose 6-phosphotransferase | ATP + D-Fructose ⇌ ADP + H+ + D-fructose-6-phosphate | cytosol | 2.7.1.1, 2.7.1.4 | 1511761_._4_._peg_._501 | -
ITP:D-fructose-6-phosphate 1-phosphotransferase | ITP + D-fructose-6-phosphate ⇌ H+ + IDP + D-fructose-1,6-bisphosphate | cytosol | 2.7.1.11 | 1511761_._4_._peg_._503 or 1511761_._4_._peg_._833 | -
UTP:D-fructose-6-phosphate 1-phosphotransferase | UTP + D-fructose-6-phosphate ⇌ UDP + H+ + D-fructose-1,6-bisphosphate | cytosol | 2.7.1.11 | 1511761_._4_._peg_._503 or 1511761_._4_._peg_._833 | -
ADP:D-fructose-6-phosphate 1-phosphotransferase | ADP + D-fructose-6-phosphate ⇌ AMP + 2 H+ + D-fructose-1,6-bisphosphate | cytosol | 2.7.1.146 | 1511761_._4_._peg_._1014 or 1511761_._4_._peg_._906 | -
CTP:D-fructose-6-phosphate 1-phosphotransferase | CTP + D-fructose-6-phosphate ⇌ H+ + CDP + D-fructose-1,6-bisphosphate | cytosol | 2.7.1.11 | 1511761_._4_._peg_._503 or 1511761_._4_._peg_._833 | -
D-mannose-6-phosphate aldose-ketose-isomerase | D-mannose-6-phosphate ⇌ D-fructose-6-phosphate | cytosol | 5.3.1.8 | 1511761_._4_._peg_._1967 | -
D-glucose-6-phosphate aldose-ketose-isomerase | D-glucose-6-phosphate ⇌ D-fructose-6-phosphate | cytosol | 5.3.1.9 | 1511761_._4_._peg_._578 | -
beta-D-fructose-2,6-bisphosphate 2-phosphohydrolase | H2O + D-Fructose 2,6-bisphosphate ⇌ Phosphate + 2 H+ + D-fructose-6-phosphate | cytosol | 3.1.3.46 | 1511761_._4_._peg_._138 | -
Maltodextrin glucosidase (maltoheptaose) | H2O + Maltoheptaose ⇌ D-Glucose + Maltohexaose | cytosol | - | 1511761_._4_._peg_._1047 or 1511761_._4_._peg_._1115 or 1511761_._4_._peg_._1117 or 1511761_._4_._peg_._1126 | -